Organism: Lachnellula occidentalis. Proteins placed by automatic annotation (unreviewed entries).

Sub-pathway: L-cysteine from L-homocysteine and L-serine
Step 1 of 2: cystathionine beta-synthase (EC 4.2.1.22). Genes: CYS4 (LOCC1_G003167, A0A8H8S2U8)
  L-homocysteine + L-serine = L,L-cystathionine + H2O [RHEA:10112]

Pathway: L-cysteine biosynthesis (amino-acid biosynthesis) in Lachnellula occidentalis.
